Glutathione biosynthesis in Okeania hirsuta

Class: Sulfur metabolism. Proteins placed by automatic annotation (unreviewed entries).

Sub-pathway: glutathione from L-cysteine and L-glutamate
Step 2 of 2: glutathione synthase (EC 6.3.2.3). Genes: gshB (D5R40_06250, A0A3N6RN35)
  gamma-L-glutamyl-L-cysteine + glycine + ATP = glutathione + ADP + phosphate + H(+) [RHEA:13557]
